# External stimuli response > pathogen > defense mechanisms

Organism: Acer truncatum
Source: MapMan bin assignment (PLAZA 5.0)

External stimuli response > pathogen > defense mechanisms > systemic acquired resistance (SAR) (18):
Atru.chr1.1437, Atru.chr1.341, Atru.chr10.1746, Atru.chr10.2002, Atru.chr11.1327, Atru.chr12.1278, Atru.chr13.1286, Atru.chr2.123, Atru.chr2.135, Atru.chr2.144, Atru.chr6.934, Atru.chr7.1620, Atru.chr7.168, Atru.chr7.1755, Atru.chr7.2661, Atru.chr7.717, Atru.chr9.2413_Atru.chr9.2414, Atru.chr9.890

External stimuli response > pathogen > defense mechanisms > defensin activities (7):
- Atru.chr11.1065
- Atru.chr11.1068
- Atru.chr13.431
- Atru.chr5.3052
- Atru.chr5.3053
- Atru.chr5.3054
- Atru.chr7.821

External stimuli response > pathogen > defense mechanisms > WRKY33-dependent plant immunity (5):
- Atru.chr2.882
- Atru.chr12.1277
- Atru.chr1.2580
- Atru.chr8.2350
- Atru.chr1.1439

Identifier: 26.9.3
Parent bin: External stimuli response > pathogen
Child terms with annotated genes: External stimuli response > pathogen > defense mechanisms > systemic acquired resistance (SAR) (18); External stimuli response > pathogen > defense mechanisms > defensin activities (7); External stimuli response > pathogen > defense mechanisms > WRKY33-dependent plant immunity (5)
